L-arginine biosynthesis in Amanita muscaria Koide BX008

Class: Amino-acid biosynthesis. Proteins placed by automatic annotation (unreviewed entries).

Sub-pathway: N(2)-acetyl-L-ornithine from L-glutamate
Step 1 of 4: amino-acid N-acetyltransferase (EC 2.3.1.1). Genes: M378DRAFT_65030 (A0A0C2XRB5)
  L-glutamate + acetyl-CoA = N-acetyl-L-glutamate + CoA + H(+) [RHEA:24292]
Step 1 of 4: amino-acid N-acetyltransferase (EC 2.3.1.1); glutamate N-acetyltransferase (EC 2.3.1.35). Genes: M378DRAFT_188088 (A0A0C2SY43)
  L-glutamate + acetyl-CoA = N-acetyl-L-glutamate + CoA + H(+) [RHEA:24292]
  N(2)-acetyl-L-ornithine + L-glutamate = N-acetyl-L-glutamate + L-ornithine [RHEA:15349]
Step 2 of 4: acetylglutamate kinase (EC 2.7.2.8). Genes: M378DRAFT_14589 (A0A0C2SA89)
  N-acetyl-L-glutamate + ATP = N-acetyl-L-glutamyl 5-phosphate + ADP [RHEA:14629]

Not placed at a step:
Other members. Genes: M378DRAFT_8939 (A0A0C2X2A2), M378DRAFT_161887 (A0A0C2X9X9)
